Organism: Lentilactobacillus senioris DSM 24302 = JCM 17472. Proteins placed by automatic annotation (unreviewed entries).

Member: glycerol-3-phosphate dehydrogenase [NAD(P)(+)] (EC 1.1.1.94); glycerol-3-phosphate dehydrogenase (NAD(+)) (EC 1.1.1.8). Genes: gpsA (FC56_GL000179, A0A0R2CZ90)
  sn-glycerol 3-phosphate + NAD(+) = dihydroxyacetone phosphate + NADH + H(+) [RHEA:11092]
  sn-glycerol 3-phosphate + NADP(+) = dihydroxyacetone phosphate + NADPH + H(+) [RHEA:11096]

Pathway: glycerophospholipid metabolism (membrane lipid metabolism) in Lentilactobacillus senioris DSM 24302 = JCM 17472.
